A KEGG organism pathway
Organism: Burkholderia glumae BGR1 (Prokaryotes > Bacteria > Betaproteobacteria > Burkholderia)
Derived from the reference map by orthology, which does not show that the pathway is active here.

[Reactions]
  Homogentisate => 4-Maleylacetoacetate. Homogentisate + Oxygen <=> 4-Maleylacetoacetate (R02519, EC 1.13.11.5). Catalysed by homogentisate 1,2-dioxygenase: bglu_2g18620.
  4-Maleylacetoacetate <=> 4-Fumarylacetoacetate (R03181, EC 5.2.1.2). Catalysed by maleylacetoacetate isomerase: bglu_2g18600.
  4-Fumarylacetoacetate => Fumarate + Acetoacetate. Acetoacetate + Fumarate <=> 4-Fumarylacetoacetate + H2O (R01364, EC 3.7.1.2). Catalysed by fumarylacetoacetase: bglu_2g18610; fumarylacetoacetate (FAA) hydrolase: bglu_1g32240.
  Acrylamide => Acrylic acid. Acrylic acid + Ammonia <=> Acrylamide + H2O (R05551, EC 3.5.1.4). Catalysed by amidase: bglu_1g02020, bglu_2g00950, bglu_2g14400.
  Phenylacetaldehyde => Phenylacetic acid. Phenylacetaldehyde + NAD+ + H2O <=> Phenylacetic acid + NADH + H+ (R02536, EC 1.2.1.39). Catalysed by phenylacetaldehyde dehydrogenase: bglu_2g00820, bglu_2g00850.
  2-Phenylacetamide => Phenylacetic acid. 2-Phenylacetamide + H2O <=> Phenylacetic acid + Ammonia (R02540, EC 3.5.1.4). Catalysed by amidase: bglu_1g02020, bglu_2g00950, bglu_2g14400.
  Phenylacetonitrile => Phenylacetic acid. Phenylacetonitrile + 2 H2O <=> Phenylacetic acid + Ammonia (R07855, EC 3.5.5.1). Catalysed by nitrilase: bglu_1g01570, bglu_3p0450.

This pathway is Styrene degradation - Burkholderia glumae BGR1.
KEGG pathway bgl00643
Class: Metabolism > Xenobiotics biodegradation and metabolism
